Cellular respiration > glycolysis > cytosolic glycolysis > glyceraldehyde 3-phosphate dehydrogenase activities
Setaria viridis, MapMan bin assignment (PLAZA 5.0)

Identifier: 2.1.1.4
Parent bin: Cellular respiration > glycolysis > cytosolic glycolysis
Child terms with annotated genes: Cellular respiration > glycolysis > cytosolic glycolysis > glyceraldehyde 3-phosphate dehydrogenase activities > NAD-dependent glyceraldehyde 3-phosphate dehydrogenase (2); Cellular respiration > glycolysis > cytosolic glycolysis > glyceraldehyde 3-phosphate dehydrogenase activities > NADP-dependent glyceraldehyde 3-phosphate dehydrogenase (1)

Cellular respiration > glycolysis > cytosolic glycolysis > glyceraldehyde 3-phosphate dehydrogenase activities > NAD-dependent glyceraldehyde 3-phosphate dehydrogenase (2):
- LOC117860570 (glyceraldehyde-3-phosphate dehydrogenase 3, cytosolic)
- LOC117860976 (glyceraldehyde-3-phosphate dehydrogenase 2, cytosolic)

Cellular respiration > glycolysis > cytosolic glycolysis > glyceraldehyde 3-phosphate dehydrogenase activities > NADP-dependent glyceraldehyde 3-phosphate dehydrogenase (1):
- LOC117860497 (NADP-dependent glyceraldehyde-3-phosphate dehydrogenase)
